EMBL GEMs Bacillus fumarioli NBRC 102428: genome-scale metabolic model of Bacillus fumarioli NBRC 102428
Built automatically with CarveMe from the RefSeq genome (Machado et al. 2018, PMID 30192979).

The model has 1417 reactions, 1002 metabolites and 743 genes. Metabolites by compartment: cytosol 703, extracellular space 170, periplasm 129.
The model file names no subsystems; reactions are grouped by the subsystem or pathway that their identifiers have in BiGG, VMH, KEGG or MetaCyc, so a group may be only a fragment of its pathway.

Subsystems (reactions, genes):
- Exchange and demand reactions: 171, 0
- Transport: 96, 90
- Cofactor and Prosthetic Group Biosynthesis: 95, 89
- Nucleotide Salvage Pathway: 89, 45
- Alternate Carbon Metabolism: 80, 64
- Transport, Inner Membrane: 78, 44
- Glycerophospholipid metabolism: 73, 10
- Cell Envelope Biosynthesis: 67, 35
- Transport, Outer Membrane Porin: 65, 1
- Membrane Lipid Metabolism: 46, 20
- Transport, extracellular: 38, 20
- Arginine and proline metabolism: 27, 33
- Amino acids and related molecules: 27, 25
- Tyrosine, Tryptophan, and Phenylalanine Metabolism: 20, 22
- Valine, leucine, and isoleucine metabolism: 19, 15
- Reactions with no subsystem: 19, 18
- Transport, Outer Membrane: 18, 1
- Purine and Pyrimidine Biosynthesis: 18, 20
- Glycolysis / Gluconeogenesis: 18, 28
- Carbohydrates and related molecules: 16, 12
- Methionine Metabolism: 15, 10
- Cysteine Metabolism: 12, 14
- Threonine and Lysine Metabolism: 12, 17
- Inorganic Ion Transport and Metabolism: 11, 6
- Pyruvate metabolism: 10, 9
- Citric Acid Cycle: 10, 17
- Nucleotides and nucleic acids: 9, 7
- Alanine and Aspartate Metabolism: 9, 12
- Histidine metabolism: 9, 8
- Membrane Metabolism: 9, 1
- Pentose phosphate pathway: 9, 8
- Murein Recycling: 8, 4
- Folate Metabolism: 8, 8
- Oxidative Phosphorylation: 8, 10
- Lipids: 7, 13
- Glycine and Serine Metabolism: 7, 8
- Valine, leucine and isoleucine degradation: 7, 9
- 4 hydroxyphenylacetate catabolism: 6, 4
- Lysine metabolism: 6, 4
- Anaplerotic Reactions: 6, 8
- Coenzymes and prosthetic groups: 5, 4
- Fatty acid synthesis: 5, 6
- Murein Biosynthesis: 5, 5
- Nitrogen metabolism: 5, 1
- Galactose metabolism: 4, 3
- Lysine biosynthesis: 4, 2
- Nucleotide Metabolism: 4, 4
- Amino Acid Metabolism: 4, 5
- Purine metabolism: 4, 4
- Pyrimidine metabolism: 4, 3
- Fatty Acid Metabolism: 4, 0
- Glyoxylate and dicarboxylate metabolism: 4, 4
- Glyoxylate Metabolism: 4, 2
- Methylglyoxal Metabolism: 4, 3
- NAD Metabolism: 4, 4
- Fatty Acid Degradation: 3, 9
- Riboflavin metabolism: 3, 3
- ATP-driven transport: 3, 9
- Butanoate metabolism: 3, 3
- Membrane bioenergetics: 3, 6
- Fatty acid activation: 3, 3
- Phosphate and sulfur: 3, 2
- Central Metabolism: 3, 5
- PHAs Metabolism: 2, 1
- Vitamins and Cofactor Biosynthesis: 2, 2
- Propanoate metabolism: 2, 5
- Glycerolipid metabolism: 2, 2
- Redox Metabolism: 2, 1
- Sulfur metabolism: 2, 1
- Glycine, serine and threonine metabolism: 2, 3
- Aromatic Compound degradation: 2, 1
- Aromatic Compounds Degradation, Toluene Pathway: 2, 1
- Other Amino Acid Metabolism: 2, 2
- Folate biosynthesis: 2, 2
- Energy Metabolism: 2, 3
- Fructose and mannose metabolism: 2, 2
- Glutamate metabolism: 2, 3
- Tyrosine metabolism: 2, 3
- Glycine, serine, alanine, and threonine metabolism: 2, 2
- Biomass and maintenance functions: 2, 3
- TCA cycle: 2, 4
- Ubiquinone and other terpenoid-quinone biosynthesis: 1, 1
- Benzoate degradation: 1, 2
- Vitamins & Cofactor Biosynthesis: 1, 1
- Purine metabolism (De novo): 1, 2
- Stickland Reaction: 1, 1
- Phenylalanine, tyrosine and tryptophan biosynthesis: 1, 2
- Alternate Carbon and Nitrogen source, Amines and Polyamines Metabolism: 1, 1
- Cellulose Metabolism: 1, 1
- Pyrimidine catabolism: 1, 1
- Methane metabolism: 1, 3
- Wood Ljungadhl Pathway: 1, 1
- Respiratory chain: 1, 0
- One carbon pool by folate: 1, 1
- Terpenoid backbone biosynthesis: 1, 1
- Fatty acid elongation: 1, 6
- Starch and sucrose metabolism: 1, 2
- Inositol phosphate metabolism: 1, 0
- 1 2 Propanediol Catabolism: 1, 1
- Inositol Metabolism: 1, 1
- Nicotinate and nicotinamide metabolism: 1, 1
- Other: 1, 0
- Nitrate Reduction Pathway: 1, 0
- Putative Transporters: 1, 1
- Starch metabolism: 1, 1
- Vitamin B6 metabolism: 1, 1
- Raffinose Metabolism: 1, 1
- Alternate Carbon source: 1, 1
- Nucleotides: 1, 1
- Glycogen and sucrose metabolism: 1, 0
- Alanine, aspartate and glutamate metabolism: 1, 1
- Lipopolysaccharide biosynthesis: 1, 0
- Cofactor and Prosthetic Group Metabolism: 1, 5
- Thiamine metabolism: 1, 1
- Tryptophan metabolism: 1, 2
- Aminosugar metabolism: 1, 1

Biomass reaction Biomass reaction: 0.000215957 10-Formyltetrahydrofolate + 0.497466 L-Alanine + 0.000215957 S-Adenosyl-L-methionine + 0.286451 L-Arginine + 0.233442 L-Asparagine + 0.233442 L-Aspartate + 52.4155 ATP + 0.00504062 Calcium + 0.00504062 Chloride + 0.000557809 Coenzyme A + 9.68419e-05 Co2+ + 0.129292 CTP + 0.000686609 Cu2+ + 0.0886878 L-Cysteine + 0.0253397 DATP + 0.0261638 DCTP + 0.0261638 DGTP + 0.0253397 DTTP + 0.000215957 Flavin adenine dinucleotide oxidized + 0.00650293 Fe2+ + 0.00756142 Fe3+ + 0.254849 L-Glutamine + 0.254849 L-Glutamate + 0.59329 Glycine + 0.208303 GTP + 47.0666 H2O + 0.0917461 L-Histidine + 0.281354 L-Isoleucine + 0.189029 Potassium + 0.436303 L-Leucine + 0.332324 L-Lysine + 0.148832 L-Methionine + 0.00840103 Magnesium + 0.000215957 5,10-Methylenetetrahydrofolate + 0.000669178 Mn2+ + 9.68419e-05 Menaquinol 8 + 0.00177318 Nicotinamide adenine dinucleotide + 0.000432883 Nicotinamide adenine dinucleotide phosphate + 0.179414 L-Phenylalanine + 0.214074 L-Proline + 0.000215957 Pyridoxal 5'-phosphate + 0.000215957 Riboflavin + 0.208977 L-Serine + 0.004201 Sulfate + 0.000215957 5,6,7,8-Tetrahydrofolate + 0.000215957 Thiamine diphosphate + 0.245675 L-Threonine + 0.0550478 L-Tryptophan + 0.133541 L-Tyrosine + 0.0968419 Undecaprenyl-diphospho-N-acetylmuramoyl-(N-acetylglucosamine)-L-ala-D-glu-meso-2,6-diaminopimeloyl-D-ala-D-ala + 0.139553 UTP + 0.409798 L-Valine + 0.000330231 Zinc => 52.2462 ADP + 52.2462 H+ + 52.242 Phosphate + 0.749462 Diphosphate